A KEGG organism pathway
Organism: Mycobacterium shigaense (Prokaryotes > Bacteria > Actinomycetota > Mycobacterium)
Projected from a reference pathway through KEGG orthologs, so not all of it need apply to this organism.

## Reactions
- Toluene => Benzyl alcohol. Benzyl alcohol + 2 Oxidized ferredoxin + H2O <=> Toluene + Oxygen + 2 Reduced ferredoxin + 2 H+ (R02550, EC 1.14.13.-). Catalysed by toluene monooxygenase system protein A: mphN (MSG_02600); toluene monooxygenase system protein B: tmoB (MSG_02601); toluene monooxygenase system ferredoxin subunit: MSG_02602; toluene monooxygenase system protein D: tmoD (MSG_02603); toluene monooxygenase system protein E: MSG_02604.
- Toluene => 3-Cresol. Toluene + Oxygen + NADPH + H+ <=> 3-Cresol + NADP+ + H2O (R03562, EC 1.14.13.-). Catalysed by toluene monooxygenase system protein A: mphN; toluene monooxygenase system protein B: tmoB; toluene monooxygenase system ferredoxin subunit: MSG_02602; toluene monooxygenase system protein D: tmoD; toluene monooxygenase system protein E: MSG_02604.
- Toluene => 4-Cresol. Toluene + NADH + H+ + Oxygen <=> 4-Cresol + NAD+ + H2O (R05666, EC 1.14.13.236). Catalysed by toluene monooxygenase system protein A: mphN; toluene monooxygenase system protein B: tmoB; toluene monooxygenase system ferredoxin subunit: MSG_02602; toluene monooxygenase system protein D: tmoD; toluene monooxygenase system protein E: MSG_02604.
- 3-Chloro-2-methyldienelactone => 3-Chloro-2-methylmaleylacetate. 3-Chloro-2-methyldienelactone + H2O <=> 3-Chloro-2-methylmaleylacetate (R09220, EC 3.1.1.45). Catalysed by carboxymethylenebutenolidase: MSG_02939, MSG_01770, MSG_03966.
- 2-Chloro-5-methyl-cis-dienelactone => 2-Chloro-5-methylmaleylacetate. 2-Chloro-5-methyl-cis-dienelactone + H2O <=> 2-Chloro-5-methylmaleylacetate (R09222, EC 3.1.1.45). Catalysed by carboxymethylenebutenolidase: MSG_02939, MSG_01770, MSG_03966.

This pathway is Toluene degradation - Mycobacterium shigaense.
KEGG pathway mshg00623
Class: Metabolism > Xenobiotics biodegradation and metabolism
